L-alanine degradation via transaminase pathway in Phaseolus vulgaris

Class: Amino-acid degradation. Proteins placed by automatic annotation (unreviewed entries).

Sub-pathway: pyruvate from L-alanine
Step 1 of 1: alanine--glyoxylate transaminase (EC 2.6.1.44); glycine transaminase (EC 2.6.1.4). Genes: PHAVU_002G150800g (V7CNB3)
  glyoxylate + L-alanine = glycine + pyruvate [RHEA:24248]
  glycine + 2-oxoglutarate = glyoxylate + L-glutamate [RHEA:14089]

Not placed at a step:
Other members. Genes: PHAVU_010G123200g (V7ARW9)
